A KEGG organism pathway
Organism: Persicimonas caeni (Prokaryotes > Bacteria > Deltaproteobacteria > Persicimonas)
Genes are placed on KEGG's reference pathway by orthology. The organism may not use every step.

Reactions:
- OPC8-CoA => trans-2-Enoyl-OPC8-CoA. OPC8-CoA + FAD <=> trans-2-Enoyl-OPC8-CoA + FADH2 (R07888, EC 1.3.3.6). Catalysed by acyl-CoA oxidase: FRD00_19505.
- 3-Oxo-OPC8-CoA => OPC6-CoA. OPC6-CoA + Acetyl-CoA <=> CoA + 3-Oxo-OPC8-CoA (R07891, EC 2.3.1.16). Catalysed by acetyl-CoA acyltransferase: FRD00_04305, FRD00_05585, FRD00_08315, FRD00_09625.
- OPC6-CoA => trans-2-Enoyl-OPC6-CoA. OPC6-CoA + FAD <=> trans-2-Enoyl-OPC6-CoA + FADH2 (R07892, EC 1.3.3.6). Catalysed by acyl-CoA oxidase: FRD00_19505.
- 3-Oxo-OPC6-CoA => OPC4-CoA. OPC4-CoA + Acetyl-CoA <=> CoA + 3-Oxo-OPC6-CoA (R07895, EC 2.3.1.16). Catalysed by acetyl-CoA acyltransferase: FRD00_04305, FRD00_05585, FRD00_08315, FRD00_09625.
- OPC4-CoA => trans-2-Enoyl-OPC4-CoA. OPC4-CoA + FAD <=> trans-2-Enoyl-OPC4-CoA + FADH2 (R07896, EC 1.3.3.6). Catalysed by acyl-CoA oxidase: FRD00_19505.
- 3-Oxo-OPC4-CoA => (+)-7-Isojasmonic acid CoA. (+)-7-Isojasmonic acid CoA + Acetyl-CoA <=> CoA + 3-Oxo-OPC4-CoA (R07899, EC 2.3.1.16). Catalysed by acetyl-CoA acyltransferase: FRD00_04305, FRD00_05585, FRD00_08315, FRD00_09625.

Name of this pathway: alpha-Linolenic acid metabolism - Persicimonas caeni
KEGG pathway pcay00592
Class: Metabolism > Lipid metabolism
